DUMP biosynthesis in Hymenobacter rubripertinctus

Class: Pyrimidine metabolism. Proteins placed by automatic annotation (unreviewed entries).

Sub-pathway: dUMP from dCTP (dUTP route)
Step 2 of 2: dUTP diphosphatase (EC 3.6.1.23). Genes: dut (D0T11_13390, A0A418QUS8)
  dUTP + H2O = dUMP + diphosphate + H(+) [RHEA:10248]
